Organism: Zostera marina
Source: MapMan bin assignment (PLAZA 5.0)

Subgroup 1 (2):
Zosma03g01470, Zosma01g06520

Trans-long-chain prenyl (1):
Zosma04g02050

MapMan bin: Coenzyme metabolism > prenylquinone biosynthesis > solanesyl diphosphate synthase activities
Identifier: 7.8.2
Parent bin: Coenzyme metabolism > prenylquinone biosynthesis
Child terms with annotated genes: Coenzyme metabolism > prenylquinone biosynthesis > solanesyl diphosphate synthase activities > solanesyl diphosphate synthase (SPS1/2) (2); Coenzyme metabolism > prenylquinone biosynthesis > solanesyl diphosphate synthase activities > trans-long-chain prenyl diphosphate synthase (PPPS) (1)
